Solute transport > carrier-mediated transport > MFS superfamily > DHA-1 family > metal chelator transporter (TCR)
Amborella trichopoda, MapMan bin assignment (PLAZA 5.0)

Identifier: 24.2.2.2.2
Parent bin: Solute transport > carrier-mediated transport > MFS superfamily > DHA-1 family

Genes assigned to this bin (3):
- ATR0661G140
- ATR0661G376
- ATR0820G229
